Pathway: Degradation of flavonoids - Spirosoma montaniterrae
KEGG pathway smon00946
Organism: Spirosoma montaniterrae (Prokaryotes > Bacteria > Bacteroidota > Spirosoma)
Projected from a reference pathway through KEGG orthologs, so not all of it need apply to this organism.
Class: Metabolism > Biosynthesis of other secondary metabolites

Flavonoids are polyphenolic compounds with the C6-C3-C6 skeleton structure. Natural flavonoids, including their O-glycoside and C-glycoside forms, are synthesized as plant secondary metabolites and thus ubiquitously found in foods of plant origin. Because of the potential health benefits of dietary flavonoids, there has been much interest in characterizing the involvement of gut microbiome and identifying key metabolites and their interactions. For example, equol metabolized from soy products is known to have estrogenic activity.

## Reactions
* Daidzin => Daidzein. Daidzin + H2O <=> Daidzein + beta-D-Glucose (R13051, EC 3.2.1.21). Catalysed by beta-glucosidase: AWR27_08175.
* Genistin => Genistein. Genistin + H2O <=> Genistein + beta-D-Glucose (R13052, EC 3.2.1.21). Catalysed by beta-glucosidase: AWR27_08175.
* Rutin => Isoquercitrin. Rutin + H2O <=> Isoquercitrin + beta-L-Rhamnose (R13063, EC 3.2.1.40). Catalysed by alpha-L-rhamnosidase: AWR27_11695, AWR27_16050, AWR27_24110.
* Isoquercitrin => Quercetin. Isoquercitrin + H2O <=> Quercetin + beta-D-Glucose (R13065, EC 3.2.1.21). Catalysed by beta-glucosidase: AWR27_08175.
* Naringin => Naringenin 7-O-beta-D-glucoside. Naringin + H2O <=> Naringenin 7-O-beta-D-glucoside + beta-L-Rhamnose (R13064, EC 3.2.1.40). Catalysed by alpha-L-rhamnosidase: AWR27_11695, AWR27_16050, AWR27_24110.
* Naringenin 7-O-beta-D-glucoside => Naringenin. Naringenin 7-O-beta-D-glucoside + H2O <=> Naringenin + beta-D-Glucose (R13081, EC 3.2.1.21). Catalysed by beta-glucosidase: AWR27_08175.
